Folate biosynthesis - Noviluteimonas caseinilytica
KEGG pathway lcas00790
Organism: Noviluteimonas caseinilytica (Prokaryotes > Bacteria > other Gammaproteobacteria > Noviluteimonas)
Projected from a reference pathway through KEGG orthologs, so not all of it need apply to this organism.
Class: Metabolism > Metabolism of cofactors and vitamins

[Tetrahydrofolate biosynthesis, GTP => THF (module M00126, complete in this genome)]
(1) GTP => Formamidopyrimidine nucleoside triphosphate. GTP + H2O <=> Formamidopyrimidine nucleoside triphosphate (R00428, EC 3.5.4.16). Catalysed by GTP cyclohydrolase IA: folE (LYSCAS_12990); GTP cyclohydrolase IB: folE2 (LYSCAS_01350).
(2) Formamidopyrimidine nucleoside triphosphate => 2,5-Diaminopyrimidine nucleoside triphosphate. Formamidopyrimidine nucleoside triphosphate + H2O <=> 2,5-Diaminopyrimidine nucleoside triphosphate + Formate (R05046, EC 3.5.4.16). Catalysed by GTP cyclohydrolase IA: folE; GTP cyclohydrolase IB: folE2.
(3) 2,5-Diaminopyrimidine nucleoside triphosphate <=> 2,5-Diamino-6-(5'-triphosphoryl-3',4'-trihydroxy-2'-oxopentyl)-amino-4-oxopyrimidine (R05048, EC 3.5.4.16). Catalysed by GTP cyclohydrolase IA: folE; GTP cyclohydrolase IB: folE2.
(4) 2,5-Diamino-6-(5'-triphosphoryl-3',4'-trihydroxy-2'-oxopentyl)-amino-4-oxopyrimidine => 7,8-Dihydroneopterin 3'-triphosphate. 7,8-Dihydroneopterin 3'-triphosphate + H2O <=> 2,5-Diamino-6-(5'-triphosphoryl-3',4'-trihydroxy-2'-oxopentyl)-amino-4-oxopyrimidine (R04639, EC 3.5.4.16). Catalysed by GTP cyclohydrolase IA: folE; GTP cyclohydrolase IB: folE2.
(5) 7,8-Dihydroneopterin 3'-triphosphate => Dihydroneopterin phosphate. Reaction R04638. No gene is listed for this step.
(6) Dihydroneopterin phosphate => 7,8-Dihydroneopterin. Reaction R04621. No gene is listed for this step.
Alternative to steps 5-6: 7,8-Dihydroneopterin 3'-triphosphate => 7,8-Dihydroneopterin. 7,8-Dihydroneopterin 3'-triphosphate + 3 H2O <=> 7,8-Dihydroneopterin + 3 Orthophosphate (R04620, EC 3.1.3.1). Catalysed by alkaline phosphatase: phoA (LYSCAS_03920); alkaline phosphatase D: LYSCAS_26340.
(7) 7,8-Dihydroneopterin => 6-(Hydroxymethyl)-7,8-dihydropterin. 7,8-Dihydroneopterin <=> Glycolaldehyde + 6-(Hydroxymethyl)-7,8-dihydropterin (R03504, EC 4.1.2.25). Catalysed by 7,8-dihydroneopterin aldolase/epimerase/oxygenase: folB (LYSCAS_14370).
(8) 6-(Hydroxymethyl)-7,8-dihydropterin => 6-Hydroxymethyl-7,8-dihydropterin diphosphate. ATP + 6-(Hydroxymethyl)-7,8-dihydropterin <=> AMP + 6-Hydroxymethyl-7,8-dihydropterin diphosphate (R03503, EC 2.7.6.3). Catalysed by 2-amino-4-hydroxy-6-hydroxymethyldihydropteridine diphosphokinase: LYSCAS_02760, folK (LYSCAS_14380), LYSCAS_23870.
(9) From the product of step 7: 6-(Hydroxymethyl)-7,8-dihydropterin => Dihydropteroate. 6-(Hydroxymethyl)-7,8-dihydropterin + 4-Aminobenzoate <=> Dihydropteroate + H2O (R03066, EC 2.5.1.15). Catalysed by dihydropteroate synthase: folP (LYSCAS_03590).
(10) From the product of step 8: 6-Hydroxymethyl-7,8-dihydropterin diphosphate => Dihydropteroate. 6-Hydroxymethyl-7,8-dihydropterin diphosphate + 4-Aminobenzoate <=> Diphosphate + Dihydropteroate (R03067, EC 2.5.1.15). Catalysed by dihydropteroate synthase: folP.
(11) Dihydropteroate => Dihydrofolate. ATP + Dihydropteroate + L-Glutamate <=> ADP + Orthophosphate + Dihydrofolate (R02237, EC 6.3.2.12, 6.3.2.17). Catalysed by dihydrofolate synthase / folylpolyglutamate synthase: folC (LYSCAS_04460).
(12) Dihydrofolate <=> Tetrahydrofolate. Tetrahydrofolate + NAD+ <=> Dihydrofolate + NADH + H+ (R00936, EC 1.5.1.3). Catalysed by dihydrofolate reductase: folA (LYSCAS_05840). Alternatively: Tetrahydrofolate + NADP+ <=> Dihydrofolate + NADPH + H+ (R00939, EC 1.5.1.3). Catalysed by dihydrofolate reductase: folA.

[PreQ1 biosynthesis, GTP => 7-Aminomethyl-7-deazaguanine (module M00988, complete in this genome)]
(1) GTP => Formamidopyrimidine nucleoside triphosphate. Reaction R00428 (folE, folE2), as in step 1 of module M00126.
(2) Formamidopyrimidine nucleoside triphosphate => 2,5-Diaminopyrimidine nucleoside triphosphate. Reaction R05046 (folE, folE2), as in step 2 of module M00126.
(3) 2,5-Diaminopyrimidine nucleoside triphosphate => 2,5-Diamino-6-(5'-triphosphoryl-3',4'-trihydroxy-2'-oxopentyl)-amino-4-oxopyrimidine. Reaction R05048 (folE, folE2), as in step 3 of module M00126.
(4) 2,5-Diamino-6-(5'-triphosphoryl-3',4'-trihydroxy-2'-oxopentyl)-amino-4-oxopyrimidine => 7,8-Dihydroneopterin 3'-triphosphate. Reaction R04639 (folE, folE2), as in step 4 of module M00126.
(5) 7,8-Dihydroneopterin 3'-triphosphate => 6-Carboxy-5,6,7,8-tetrahydropterin. 7,8-Dihydroneopterin 3'-triphosphate + H2O <=> 6-Carboxy-5,6,7,8-tetrahydropterin + Acetaldehyde + Triphosphate (R09959, EC 4.1.2.50). Catalysed by 6-pyruvoyltetrahydropterin/6-carboxytetrahydropterin synthase: ptps (LYSCAS_16220).
(6) 6-Carboxy-5,6,7,8-tetrahydropterin => 7-Carboxy-7-carbaguanine. 6-Carboxy-5,6,7,8-tetrahydropterin <=> 7-Carboxy-7-carbaguanine + Ammonia (R10002, EC 4.3.99.3). Catalysed by 7-carboxy-7-deazaguanine synthase: queE (LYSCAS_07320).
(7) 7-Carboxy-7-carbaguanine => 7-Cyano-7-carbaguanine. 2 ATP + Ammonia + 7-Carboxy-7-carbaguanine <=> 2 AMP + 2 Diphosphate + 7-Cyano-7-carbaguanine (R09978, EC 6.3.4.20). Catalysed by 7-cyano-7-deazaguanine synthase: queC (LYSCAS_07310).
(8) 7-Cyano-7-carbaguanine => 7-Aminomethyl-7-carbaguanine. 7-Aminomethyl-7-carbaguanine + 2 NADP+ <=> 7-Cyano-7-carbaguanine + 2 NADPH + 2 H+ (R07605, EC 1.7.1.13). Catalysed by 7-cyano-7-deazaguanine reductase: queF (LYSCAS_12650).

[Molybdenum cofactor biosynthesis, GTP => molybdenum cofactor (module M00880, complete in this genome)]
(1) GTP => (8S)-3',8-Cyclo-7,8-dihydroguanosine 5'-triphosphate. GTP + S-Adenosyl-L-methionine + Reduced acceptor <=> (8S)-3',8-Cyclo-7,8-dihydroguanosine 5'-triphosphate + 5'-Deoxyadenosine + L-Methionine + Acceptor (R09394, EC 4.1.99.22). Catalysed by GTP 3',8-cyclase: moaA (LYSCAS_02520).
(2) (8S)-3',8-Cyclo-7,8-dihydroguanosine 5'-triphosphate => Precursor Z. (8S)-3',8-Cyclo-7,8-dihydroguanosine 5'-triphosphate + H2O <=> Precursor Z + Diphosphate (R11372, EC 4.6.1.17). Catalysed by cyclic pyranopterin monophosphate synthase: moaC (LYSCAS_02510).
(3) Precursor Z => Molybdopterin. Precursor Z + 2 Thiocarboxy-[sulfur-carrier protein] <=> Molybdopterin + 2 Sulfur-carrier protein (R09395, EC 2.8.1.12). Catalysed by molybdopterin synthase catalytic subunit: moaE (LYSCAS_02490).
(4) Molybdopterin => Adenylated molybdopterin. ATP + Molybdopterin <=> Diphosphate + Adenylated molybdopterin (R09726, EC 2.7.7.75). Catalysed by molybdopterin adenylyltransferase: moaB (LYSCAS_05280).
(5) Adenylated molybdopterin => Molybdoenzyme molybdenum cofactor. Adenylated molybdopterin + Molybdate <=> Molybdoenzyme molybdenum cofactor + AMP + H2O (R09735, EC 2.10.1.1). Catalysed by molybdopterin molybdotransferase: moeA (LYSCAS_28160).

[Further reactions]
GTP => 2,5-Diamino-6-(5-phospho-D-ribosylamino)pyrimidin-4(3H)-one. GTP + 4 H2O <=> Formate + 2,5-Diamino-6-(5-phospho-D-ribosylamino)pyrimidin-4(3H)-one + 2 Orthophosphate (R00425, EC 3.5.4.25). Catalysed by 3,4-dihydroxy 2-butanone 4-phosphate synthase / GTP cyclohydrolase II: ribA (LYSCAS_08130).
7,8-Dihydroneopterin 3'-triphosphate => 6-Pyruvoyltetrahydropterin. 7,8-Dihydroneopterin 3'-triphosphate <=> 6-Pyruvoyltetrahydropterin + Triphosphate (R04286, EC 4.2.3.12). Catalysed by 6-pyruvoyltetrahydropterin/6-carboxytetrahydropterin synthase: ptps.
7,8-Dihydroneopterin => 7,8-Dihydroxanthopterin. 7,8-Dihydroneopterin + Oxygen <=> 7,8-Dihydroxanthopterin + Formate + Glycolaldehyde (R11037, EC 1.13.11.81). Catalysed by 7,8-dihydroneopterin aldolase/epimerase/oxygenase: folB.
7,8-Dihydroneopterin <=> 7,8-Dihydromonapterin (R11073, EC 5.1.99.8). Catalysed by 7,8-dihydroneopterin aldolase/epimerase/oxygenase: folB.
Dihydrofolate <=> Folate. Dihydrofolate + NAD+ <=> Folate + NADH + H+ (R02235, EC 1.5.1.3). Catalysed by dihydrofolate reductase: folA.
Folate => Tetrahydrofolate. Tetrahydrofolate + 2 NAD+ <=> Folate + 2 NADH + 2 H+ (R00937, EC 1.5.1.3). Catalysed by dihydrofolate reductase: folA.
Tetrahydrofolate <=> THF-L-glutamate. ATP + Tetrahydrofolate + L-Glutamate <=> ADP + Orthophosphate + THF-L-glutamate (R00942, EC 6.3.2.17). Catalysed by dihydrofolate synthase / folylpolyglutamate synthase: folC.
Folate => Tetrahydrofolate. Tetrahydrofolate + 2 NADP+ <=> Folate + 2 NADPH + 2 H+ (R00940, EC 1.5.1.3). Catalysed by dihydrofolate reductase: folA.
Dihydrofolate <=> Folate. Dihydrofolate + NADP+ <=> Folate + NADPH + H+ (R02236, EC 1.5.1.3). Catalysed by dihydrofolate reductase: folA.
Tetrahydrobiopterin => 4a-Hydroxytetrahydrobiopterin. L-Phenylalanine + Tetrahydrobiopterin + Oxygen <=> L-Tyrosine + 4a-Hydroxytetrahydrobiopterin (R07211, EC 1.14.16.1). Catalysed by phenylalanine-4-hydroxylase: phhA (LYSCAS_12800).
4a-Hydroxytetrahydrobiopterin => Dihydrobiopterin. 4a-Hydroxytetrahydrobiopterin <=> Dihydrobiopterin + H2O (R04734, EC 4.2.1.96). Catalysed by 4a-hydroxytetrahydrobiopterin dehydratase: phhB (LYSCAS_27810).
7,8-Dihydrobiopterin => Tetrahydrobiopterin. Tetrahydrobiopterin + NADP+ <=> 7,8-Dihydrobiopterin + NADPH + H+ (R11765, EC 1.5.1.3, 1.5.1.33). Catalysed by dihydrofolate reductase: folA; pteridine reductase: ptr1 (LYSCAS_14390).
Molybdoenzyme molybdenum cofactor => Guanylyl molybdenum cofactor. Molybdoenzyme molybdenum cofactor + GTP <=> Guanylyl molybdenum cofactor + Diphosphate (R11581, EC 2.7.7.77). Catalysed by molybdenum cofactor guanylyltransferase: mobA (LYSCAS_28150).
4-Amino-4-deoxychorismate => 4-Aminobenzoate. 4-Amino-4-deoxychorismate <=> 4-Aminobenzoate + Pyruvate (R05553, EC 4.1.3.38). Catalysed by 4-amino-4-deoxychorismate lyase: pabC (LYSCAS_02290).
Biopterin => Tetrahydrobiopterin. Tetrahydrobiopterin + 2 NADP+ <=> Biopterin + 2 NADPH + 2 H+ (R01812, EC 1.5.1.33). Catalysed by pteridine reductase: ptr1.
Biopterin => 7,8-Dihydrobiopterin. 7,8-Dihydrobiopterin + NADP+ <=> Biopterin + NADPH + H+ (R12644, EC 1.5.1.33). Catalysed by pteridine reductase: ptr1.
Chorismate => 4-Amino-4-deoxychorismate. Chorismate + 2 L-Glutamine + H2O <=> 4-Amino-4-deoxychorismate + 2 L-Glutamate + Ammonia (R12939, EC 2.6.1.123). Catalysed by 4-amino-4-deoxychorismate synthase (2-amino-4-deoxychorismate-forming) component I: trpE_1 (LYSCAS_02300).
THF-polyglutamate <=> THF-polyglutamate. ATP + THF-polyglutamate(n) + L-Glutamate <=> ADP + Orthophosphate + THF-polyglutamate(n+1) (R04241, EC 6.3.2.17). Catalysed by dihydrofolate synthase / folylpolyglutamate synthase: folC.

[Modules complete in this genome]
Tetrahydrofolate biosynthesis, GTP => THF (M00126)
Molybdenum cofactor biosynthesis, GTP => molybdenum cofactor (M00880)
PreQ1 biosynthesis, GTP => 7-Aminomethyl-7-deazaguanine (M00988)
